DTDP-L-rhamnose biosynthesis in Microbacterium ginsengisoli

Class: Carbohydrate biosynthesis. Proteins placed by automatic annotation (unreviewed entries).

Other members. Genes: rfbC (RR49_02351, A0A0F0LQU7)
